EMBL GEMs Aeribacillus pallidus 8m3: Membrane Lipid Metabolism
Organism: Aeribacillus pallidus 8m3
49 reactions and 21 genes.
The model file names no subsystems; reactions are grouped by the subsystem or pathway that their identifiers have in BiGG, VMH, KEGG or MetaCyc, so a group may be only a fragment of its pathway.

- Butanoyl-CoA + FAD <-> Crotonoyl-CoA + FADH2 in the cytosol. Acyl-CoA dehydrogenase (butanoyl-CoA) (EC 1.3.99.3), encoded by WP_063386868.1 or WP_063386875.1.
- (S)-3-Hydroxybutanoyl-CoA <-> Crotonoyl-CoA + H2O in the cytosol. 3-hydroxyacyl-CoA dehydratase (3-hydroxybutanoyl-CoA) (EC 4.2.1.55), encoded by WP_063387541.1 or WP_063387782.1 or WP_063388947.1 or WP_063389217.1.
- FAD + Hexanoyl-CoA (n-C6:0CoA) <-> FADH2 + Trans-Hex-2-enoyl-CoA in the cytosol. Acyl-CoA dehydrogenase (hexanoyl-CoA) (EC 1.3.99.3), encoded by WP_063386868.1 or WP_063386875.1.
- (S)-3-Hydroxyhexanoyl-CoA <-> H2O + Trans-Hex-2-enoyl-CoA in the cytosol. 3-hydroxyacyl-CoA dehydratase (3-hydroxyhexanoyl-CoA) (EC 4.2.1.74), encoded by WP_063387541.1 or WP_063387782.1 or WP_063389217.1 or WP_063389474.1.
- FAD + Octanoyl-CoA (n-C8:0CoA) <-> FADH2 + Trans-Oct-2-enoyl-CoA in the cytosol. Acyl-CoA dehydrogenase (octanoyl-CoA) (EC 1.3.99.3), encoded by WP_063386868.1 or WP_063386875.1.
- (S)-3-Hydroxyoctanoyl-CoA <-> H2O + Trans-Oct-2-enoyl-CoA in the cytosol. 3-hydroxyacyl-CoA dehydratase (3-hydroxyoctanoyl-CoA) (EC 4.2.1.74), encoded by WP_063387541.1 or WP_063387782.1 or WP_063389217.1 or WP_063389474.1.
- Dodecanoyl-CoA (n-C12:0CoA) + FAD -> Trans-Dodec-2-enoyl-CoA + FADH2 in the cytosol. Acyl-CoA dehydrogenase (dodecanoyl-CoA) (EC 1.3.99.3), encoded by WP_063386868.1 or WP_063386875.1.
- (S)-3-Hydroxydodecanoyl-CoA <-> Trans-Dodec-2-enoyl-CoA + H2O in the cytosol. 3-hydroxyacyl-CoA dehydratase (3-hydroxydodecanoyl-CoA) (EC 4.2.1.74), encoded by WP_063387541.1 or WP_063387782.1 or WP_063389217.1.
- FAD + Tetradecanoyl-CoA (n-C14:0CoA) <-> FADH2 + Trans-Tetradec-2-enoyl-CoA in the cytosol. Acyl-CoA dehydrogenase (tetradecanoyl-CoA) (EC 1.3.99.3), encoded by WP_063386868.1 or WP_063386875.1.
- Tetradecenoyl-CoA (n-C14:1CoA) <-> Trans-Tetradec-2-enoyl-CoA in the cytosol. 3-cis-2-trans-enoyl-CoA isomerase (EC 5.3.3.8), encoded by WP_063387541.1 or WP_063387782.1 or WP_063389217.1 or WP_063389265.1.
- (S)-3-Hydroxytetradecanoyl-CoA <-> H2O + Trans-Tetradec-2-enoyl-CoA in the cytosol. 3-hydroxyacyl-CoA dehydratase (3-hydroxytetradecanoyl-CoA) (EC 4.2.1.74), encoded by WP_063387541.1 or WP_063387782.1 or WP_063389217.1 or WP_063389474.1.
- FAD + Stearoyl-CoA (n-C18:0CoA) <-> FADH2 + Trans-Octadec-2-enoyl-CoA in the cytosol. Acyl-CoA dehydrogenase (octadecanoyl-CoA), encoded by WP_063386868.1 or WP_063386875.1.
- Octadecenoyl-CoA (n-C18:1CoA) <-> Trans-Octadec-2-enoyl-CoA in the cytosol. 3-cis-2-trans-enoyl-CoA isomerase (EC 5.3.3.8), encoded by WP_063387541.1 or WP_063387782.1 or WP_063389217.1 or WP_063389265.1.
- (S)-3-Hydroxyoctadecanoyl-CoA <-> H2O + Trans-Octadec-2-enoyl-CoA in the cytosol. 3-hydroxyacyl-CoA dehydratase (3-hydroxyoctadecanoyl-CoA) (EC 4.2.1.134), encoded by WP_063387541.1 or WP_063387782.1 or WP_063389217.1.
- Hexadecenoyl-CoA (n-C16:1CoA) <-> Trans-Hexadec-2-enoyl-CoA in the cytosol. 3-cis-2-trans-enoyl-CoA isomerase (EC 5.3.3.8), encoded by WP_063387541.1 or WP_063387782.1 or WP_063389217.1 or WP_063389265.1.
- FAD + Palmitoyl-CoA (n-C16:0CoA) <-> FADH2 + Trans-Hexadec-2-enoyl-CoA in the cytosol. Acyl-CoA dehydrogenase (hexadecanoyl-CoA) (EC 1.3.99.3), encoded by WP_063386868.1 or WP_063386875.1.
- (S)-3-Hydroxyhexadecanoyl-CoA <-> H2O + Trans-Hexadec-2-enoyl-CoA in the cytosol. 3-hydroxyacyl-CoA dehydratase (3-hydroxyhexadecanoyl-CoA) (EC 4.2.1.74), encoded by WP_063387541.1 or WP_063387782.1 or WP_063389217.1 or WP_063389474.1.
- 2 Acetyl-CoA <-> Acetoacetyl-CoA + CoA in the cytosol. Acetyl-CoA C-acetyltransferase (EC 2.3.1.9), encoded by WP_063386832.1 or WP_063386874.1 or WP_063387251.1 or WP_063389242.1.
- Acetoacetyl-CoA + H+ + NADH <-> (S)-3-Hydroxybutanoyl-CoA + NAD+ in the cytosol. 3-hydroxyacyl-CoA dehydrogenase (acetoacetyl-CoA) (EC 1.1.1.35), encoded by WP_063389218.1.
- (S)-3-Hydroxybutanoyl-CoA + NAD+ -> Acetoacetyl-CoA + H+ + NADH in the cytosol. 3-hydroxyacyl-CoA dehydrogenase (acetoacetyl-CoA) (EC 1.1.1.35), encoded by WP_063389265.1.
- Acetyl-CoA + Butanoyl-CoA <-> 3-Oxohexanoyl-CoA + CoA in the cytosol. Acetyl-CoA C-acyltransferase (butanoyl-CoA) (r) (EC 2.3.1.9), encoded by WP_063386874.1 or WP_063386940.1 or WP_063387251.1.
- 3-Oxohexanoyl-CoA + H+ + NADH <-> (S)-3-Hydroxyhexanoyl-CoA + NAD+ in the cytosol. 3-hydroxyacyl-CoA dehydrogenase (3-oxohexanoyl-CoA) (EC 1.1.1.35), encoded by WP_063389218.1 or WP_082830241.1.
- (S)-3-Hydroxyhexanoyl-CoA + NAD+ -> 3-Oxohexanoyl-CoA + H+ + NADH in the cytosol. 3-hydroxyacyl-CoA dehydrogenase (3-oxohexanoyl-CoA) (EC 1.1.1.35), encoded by WP_063389265.1.
- Acetyl-CoA + Hexanoyl-CoA (n-C6:0CoA) <-> 3-Oxooctanoyl-CoA + CoA in the cytosol. Acetyl-CoA C-acyltransferase (hexanoyl-CoA) (r) (EC 2.3.1.9), encoded by WP_063386874.1 or WP_063386940.1 or WP_063387251.1.
- 3-Oxooctanoyl-CoA + H+ + NADH <-> (S)-3-Hydroxyoctanoyl-CoA + NAD+ in the cytosol. 3-hydroxyacyl-CoA dehydrogenase (3-oxooctanoyl-CoA) (EC 1.1.1.35), encoded by WP_063389218.1 or WP_082830241.1.
- (S)-3-Hydroxyoctanoyl-CoA + NAD+ -> 3-Oxooctanoyl-CoA + H+ + NADH in the cytosol. 3-hydroxyacyl-CoA dehydrogenase (3-oxooctanoyl-CoA) (EC 1.1.1.35), encoded by WP_063389265.1.
- Acetyl-CoA + Octanoyl-CoA (n-C8:0CoA) <-> 3-Oxodecanoyl-CoA + CoA in the cytosol. Acetyl-CoA C-acyltransferase (octanoyl-CoA) (r) (EC 2.3.1.9), encoded by WP_063386874.1 or WP_063386940.1 or WP_063387251.1.
- 3-Oxodecanoyl-CoA + H+ + NADH <-> (S)-3-Hydroxydecanoyl-CoA + NAD+ in the cytosol. 3-hydroxyacyl-CoA dehydrogenase (3-oxodecanoyl-CoA) (EC 1.1.1.35), encoded by WP_063389218.1 or WP_082830241.1.
- (S)-3-Hydroxydecanoyl-CoA <-> Trans-Dec-2-enoyl-CoA + H2O in the cytosol. 3-hydroxyacyl-CoA dehydratase (3-hydroxydecanoyl-CoA) (EC 4.2.1.74), encoded by WP_063387541.1 or WP_063387782.1 or WP_063389217.1 or WP_063389474.1.
- Decanoyl-CoA (n-C10:0CoA) + FAD <-> Trans-Dec-2-enoyl-CoA + FADH2 in the cytosol. Acyl-CoA dehydrogenase (decanoyl-CoA) (EC 1.3.99.3), encoded by WP_063386868.1 or WP_063386875.1.
- (S)-3-Hydroxydecanoyl-CoA + NAD+ -> 3-Oxodecanoyl-CoA + H+ + NADH in the cytosol. 3-hydroxyacyl-CoA dehydrogenase (3-oxodecanoyl-CoA) (EC 1.1.1.35), encoded by WP_063389265.1.
- 3-Oxododecanoyl-CoA + CoA -> Acetyl-CoA + Decanoyl-CoA (n-C10:0CoA) in the cytosol. Acetyl-CoA C-acyltransferase (decanoyl-CoA) (r) (EC 2.3.1.9), encoded by WP_063386874.1 or WP_063387251.1.
- Acetyl-CoA + Dodecanoyl-CoA (n-C12:0CoA) <-> 3-Oxotetradecanoyl-CoA + CoA in the cytosol. Acetyl-CoA C-acyltransferase (dodecanoyl-CoA) (r) (EC 2.3.1.9), encoded by WP_063386874.1 or WP_063387251.1.
- 3-Oxotetradecanoyl-CoA + H+ + NADH <-> (S)-3-Hydroxytetradecanoyl-CoA + NAD+ in the cytosol. 3-hydroxyacyl-CoA dehydrogenase (3-oxotetradecanoyl-CoA) (EC 1.1.1.35), encoded by WP_063389218.1 or WP_082830241.1.
- (S)-3-Hydroxytetradecanoyl-CoA + NAD+ -> 3-Oxotetradecanoyl-CoA + H+ + NADH in the cytosol. 3-hydroxyacyl-CoA dehydrogenase (3-oxotetradecanoyl-CoA) (EC 1.1.1.35), encoded by WP_063389265.1.
- Acetyl-CoA + Tetradecanoyl-CoA (n-C14:0CoA) <-> 3-Oxohexadecanoyl-CoA + CoA in the cytosol. Acetyl-CoA C-acyltransferase (tetradecanoyl-CoA) (r) (EC 2.3.1.9), encoded by WP_063386874.1 or WP_063386940.1 or WP_063387251.1.
- 3-Oxohexadecanoyl-CoA + H+ + NADH <-> (S)-3-Hydroxyhexadecanoyl-CoA + NAD+ in the cytosol. 3-hydroxyacyl-CoA dehydrogenase (3-oxohexadecanoyl-CoA) (EC 1.1.1.35), encoded by WP_063389218.1 or WP_082830241.1.
- (S)-3-Hydroxyhexadecanoyl-CoA + NAD+ -> 3-Oxohexadecanoyl-CoA + H+ + NADH in the cytosol. 3-hydroxyacyl-CoA dehydrogenase (3-oxohexadecanoyl-CoA) (EC 1.1.1.35), encoded by WP_063389265.1.
- 3-Oxooctadecanoyl-CoA + CoA <-> Acetyl-CoA + Palmitoyl-CoA (n-C16:0CoA) in the cytosol. Acetyl-CoA acyltransferase (hexadecanoyl-CoA), (r), encoded by WP_063386874.1.
- Acetyl-CoA + ATP + Bicarbonate -> ADP + H+ + Malonyl-CoA + Phosphate in the cytosol. Acetyl-CoA carboxylase (EC 6.4.1.2), encoded by WP_063387395.1 and WP_063387396.1 and WP_063388122.1 and WP_063388123.1 and WP_063388555.1.
- Acyl carrier protein + Malonyl-CoA <-> CoA + Malonyl-[acyl-carrier protein] in the cytosol. Malonyl-CoA-ACP transacylase (EC 2.3.1.86), no gene assigned.
- Acetyl-ACP + H+ + Malonyl-[acyl-carrier protein] -> Acyl carrier protein + Acetoacetyl-ACP + CO2 in the cytosol. Beta-ketoacyl-ACP synthase (EC 2.3.1.86), encoded by WP_063388911.1.
- Acyl carrier protein + Acetyl-CoA <-> Acetyl-ACP + CoA in the cytosol. Acetyl-CoA ACP transacylase (EC 2.3.1.86), encoded by WP_063388911.1.
- Acetyl-CoA + H+ + Malonyl-[acyl-carrier protein] -> Acetoacetyl-ACP + CO2 + CoA in the cytosol. Beta-ketoacyl-ACP synthase (2) (EC 2.3.1.180), encoded by WP_063388911.1.
- H+ + Malonyl-[acyl-carrier protein] -> Acetyl-ACP + CO2 in the cytosol. Malonyl-ACP decarboxylase (EC 4.1.1.87), encoded by WP_063388911.1.
- 3-Oxododecanoyl-CoA + H+ + NADH <-> (S)-3-Hydroxydodecanoyl-CoA + NAD+ in the cytosol. 3-hydroxyacyl-CoA dehydrogenase (3-oxododecanoyl-CoA) (EC 1.1.1.35), encoded by WP_063389218.1 or WP_082830241.1.
- (S)-3-Hydroxydodecanoyl-CoA + NAD+ -> 3-Oxododecanoyl-CoA + H+ + NADH in the cytosol. 3-hydroxyacyl-CoA dehydrogenase (3-oxododecanoyl-CoA) (EC 1.1.1.35), encoded by WP_063389265.1.
- 3-Oxooctadecanoyl-CoA + H+ + NADH <-> (S)-3-Hydroxyoctadecanoyl-CoA + NAD+ in the cytosol. 3-hydroxyacyl-CoA dehydrogenase (3-oxooctadecanoyl-CoA), peroxisomal (EC 1.1.1.35), encoded by WP_063389218.1.
- (S)-3-Hydroxyoctadecanoyl-CoA + NAD+ -> 3-Oxooctadecanoyl-CoA + H+ + NADH in the cytosol. 3-hydroxyacyl-CoA dehydrogenase (3-oxooctadecanoyl-CoA) (EC 1.1.1.35), encoded by WP_063389265.1.

Genes: WP_063386832.1, WP_063386874.1, WP_063387251.1, WP_063389242.1, WP_063386940.1, WP_063387395.1, WP_063387396.1, WP_063388122.1, WP_063388123.1, WP_063388555.1, WP_063386868.1, WP_063386875.1, WP_063388911.1, WP_063387541.1, WP_063387782.1, WP_063389217.1, WP_063389265.1, WP_063388947.1, WP_063389474.1, WP_063389218.1, WP_082830241.1